Pathway: Propanoate metabolism - Alosa sapidissima (American shad)
KEGG pathway asad00640
Organism: Alosa sapidissima (American shad) (Eukaryotes > Animals > Fishes > other Teleostei)
Genes are placed on KEGG's reference pathway by orthology. The organism may not use every step.
Class: Metabolism > Carbohydrate metabolism

## Propanoyl-CoA metabolism, propanoyl-CoA => succinyl-CoA (module M00741, complete in this genome)
Step 1: Propanoyl-CoA => (S)-Methylmalonyl-CoA. ATP + Propanoyl-CoA + HCO3- <=> ADP + Orthophosphate + (S)-Methylmalonyl-CoA (R01859, EC 6.4.1.3). Catalysed by propionyl-CoA carboxylase alpha subunit: pcca (121698789); propionyl-CoA carboxylase beta subunit: pccb (121711218).
Step 2: (S)-Methylmalonyl-CoA <=> (R)-Methylmalonyl-CoA. (R)-Methylmalonyl-CoA <=> (S)-Methylmalonyl-CoA (R02765, EC 5.1.99.1). Catalysed by methylmalonyl-CoA/ethylmalonyl-CoA epimerase: mcee (121693877).
Step 3: (R)-Methylmalonyl-CoA <=> Succinyl-CoA (R00833, EC 5.4.99.2). Catalysed by methylmalonyl-CoA mutase: mmut (121712160).

## Malonate semialdehyde pathway, propanoyl-CoA => acetyl-CoA (module M00013, partly present)
Step 1: Propanoyl-CoA <=> Propenoyl-CoA. Electron-transferring flavoprotein + Propanoyl-CoA <=> Reduced electron-transferring flavoprotein + Propenoyl-CoA (R04432, EC 1.3.8.1). Catalysed by butyryl-CoA dehydrogenase: acads (121680548). Alternatively: Propanoyl-CoA + Oxygen <=> Propenoyl-CoA + Hydrogen peroxide (R12356, EC 1.3.3.6). Catalysed by acyl-CoA oxidase: acox3 (121690057), acox1 (121718162).
Step 2: Propenoyl-CoA <=> 3-Hydroxypropionyl-CoA. 3-Hydroxypropionyl-CoA <=> Propenoyl-CoA + H2O (R03045, EC 4.2.1.17). Catalysed by enoyl-CoA hydratase: echs1 (121685676); enoyl-CoA hydratase / 3-hydroxyacyl-CoA dehydrogenase / 3,2-trans-enoyl-CoA isomerase: ehhadh (121688410); enoyl-CoA hydratase / long-chain 3-hydroxyacyl-CoA dehydrogenase: hadhab (121692926), hadhaa (121711267).
Step 3: 3-Hydroxypropionyl-CoA => 3-Hydroxypropanoate. 3-Hydroxypropanoate + CoA <=> 3-Hydroxypropionyl-CoA + H2O (R03158, EC 3.1.2.4). Catalysed by 3-hydroxyisobutyryl-CoA hydrolase: hibch (121699059).
Step 4: 3-Hydroxypropanoate <=> 3-Oxopropanoate. Reaction R01608. No gene is listed for this step.
Step 5: 3-Oxopropanoate => Acetyl-CoA. 3-Oxopropanoate + CoA + NAD+ <=> Acetyl-CoA + CO2 + NADH + H+ (R00705, EC 1.2.1.18, 1.2.1.27). Catalysed by malonate-semialdehyde dehydrogenase (acetylating) / methylmalonate-semialdehyde dehydrogenase: aldh6a1 (121711291). Alternatively: 3-Oxopropanoate + CoA + NADP+ <=> Acetyl-CoA + CO2 + NADPH + H+ (R00706, EC 1.2.1.18). Catalysed by malonate-semialdehyde dehydrogenase (acetylating) / methylmalonate-semialdehyde dehydrogenase: aldh6a1.

## Further reactions
- Propanoyl-CoA <=> Propionyladenylate. Propionyladenylate + CoA <=> AMP + Propanoyl-CoA (R00926, EC 6.2.1.1, 6.2.1.17). Catalysed by acetyl-CoA synthetase: acss1 (121685005), acss2 (121713450), acss2l (121721373); propionyl-CoA synthetase: acss3 (121696929).
- Propionyladenylate <=> Propanoate. ATP + Propanoate <=> Diphosphate + Propionyladenylate (R01354, EC 6.2.1.1, 6.2.1.17). Catalysed by acetyl-CoA synthetase: acss1, acss2, acss2l; propionyl-CoA synthetase: acss3.
- Thiamin diphosphate + 2-Oxobutanoate => 2-(alpha-Hydroxypropyl)thiamine diphosphate. 2-Oxobutanoate + Thiamin diphosphate <=> 2-(alpha-Hydroxypropyl)thiamine diphosphate + CO2 (R10996, EC 1.2.4.4). Catalysed by 2-oxoisovalerate dehydrogenase E1 component subunit alpha: 121683985, 121683987; 2-oxoisovalerate dehydrogenase E1 component subunit beta: bckdhb (121720507).
- 2-(alpha-Hydroxypropyl)thiamine diphosphate + Enzyme N6-(lipoyl)lysine <=> Enzyme N6-(S-propyldihydrolipoyl)lysine + Thiamin diphosphate (R10997, EC 1.2.4.4). Catalysed by 2-oxoisovalerate dehydrogenase E1 component subunit alpha: 121683985, 121683987; 2-oxoisovalerate dehydrogenase E1 component subunit beta: bckdhb.
- Enzyme N6-(S-propyldihydrolipoyl)lysine => Enzyme N6-(dihydrolipoyl)lysine + Propanoyl-CoA. Propanoyl-CoA + Enzyme N6-(dihydrolipoyl)lysine <=> CoA + Enzyme N6-(S-propyldihydrolipoyl)lysine (R10998, EC 2.3.1.168). Catalysed by 2-oxoisovalerate dehydrogenase E2 component (dihydrolipoyl transacylase): dbt (121678073), 121724885.
- Enzyme N6-(dihydrolipoyl)lysine => Enzyme N6-(lipoyl)lysine. Enzyme N6-(dihydrolipoyl)lysine + NAD+ <=> Enzyme N6-(lipoyl)lysine + NADH + H+ (R07618, EC 1.8.1.4). Catalysed by dihydrolipoyl dehydrogenase: 121697577, dldh (121723917).
- beta-Alanine <=> 3-Oxopropanoate. beta-Alanine + 2-Oxoglutarate <=> 3-Oxopropanoate + L-Glutamate (R00908, EC 2.6.1.19). Catalysed by 4-aminobutyrate aminotransferase / (S)-3-amino-2-methylpropionate transaminase: abat (121704959), 121718543.
- Acetyl-CoA => Malonyl-CoA. ATP + Acetyl-CoA + HCO3- <=> ADP + Orthophosphate + Malonyl-CoA (R00742, EC 6.4.1.2). Catalysed by acetyl-CoA carboxylase / biotin carboxylase 2: acacb (121715433); acetyl-CoA carboxylase / biotin carboxylase 1: 121683286, acaca (121709740).
- Malonyl-CoA => Acetyl-CoA. Malonyl-CoA <=> Acetyl-CoA + CO2 (R00233, EC 4.1.1.9). Catalysed by malonyl-CoA decarboxylase: mlycd (121724213).
- (S)-Methylmalonyl-CoA => Propanoyl-CoA. (S)-Methylmalonyl-CoA <=> Propanoyl-CoA + CO2 (R00923, EC 4.1.1.-). Catalysed by ethylmalonyl-CoA/methylmalonyl-CoA decarboxylase: echdc1 (121720624).
- (S)-Methylmalonate semialdehyde => Propanoyl-CoA. (S)-Methylmalonate semialdehyde + CoA + NAD+ <=> Propanoyl-CoA + CO2 + NADH + H+ (R00935, EC 1.2.1.27). Catalysed by malonate-semialdehyde dehydrogenase (acetylating) / methylmalonate-semialdehyde dehydrogenase: aldh6a1.
- Succinate <=> Succinyl-CoA. GTP + Succinate + CoA <=> GDP + Orthophosphate + Succinyl-CoA (R00432, EC 6.2.1.4). Catalysed by succinyl-CoA synthetase alpha subunit: suclg1 (121706598); succinyl-CoA synthetase beta subunit: sucla2 (121698539), suclg2 (121706705).
- 2-Hydroxybutanoic acid <=> 2-Oxobutanoate. 2-Hydroxybutanoic acid + NAD+ <=> 2-Oxobutanoate + NADH + H+ (R01000, EC 1.1.1.27). Catalysed by L-lactate dehydrogenase: ldhba (121696853), ldha (121723673), ldhbb (121724050).

## Modules complete in this genome
- Propanoyl-CoA metabolism, propanoyl-CoA => succinyl-CoA (M00741)
